Photosynthesis > calvin cycle > transketolase
Solanum lycopersicum, MapMan bin assignment (MapMan store resource 539)

Identifier: 1.2.7
Parent bin: Photosynthesis > calvin cycle

Genes assigned to this bin (3):
- LOC101251315 (transketolase, chloroplastic-like)
- LOC101245299 (transketolase, chloroplastic)
- Solyc05g050970
